Organism: Moraxella porci DSM 25326. Proteins placed by automatic annotation (unreviewed entries).

Member: phosphatidylglycerol--prolipoprotein diacylglyceryl transferase (EC 2.5.1.145). Genes: lgt (B0681_10115, A0A1T0CLC5)
  L-cysteinyl-[prolipoprotein] + a 1,2-diacyl-sn-glycero-3-phospho-(1'-sn-glycerol) = an S-1,2-diacyl-sn-glyceryl-L-cysteinyl-[prolipoprotein] + sn-glycerol 1-phosphate + H(+) [RHEA:56712]

Pathway: lipoprotein biosynthesis (diacylglyceryl transfer) (protein modification) in Moraxella porci DSM 25326.
